Organism: Mus musculus
Source: Rat Genome Database disease ontology annotations
Evidence codes: ISO sequence orthology

Genes annotated directly (1):
- Pls1 (plastin 1 (I-isoform)): ISO from OMIM; ISO from ClinVar PMID:25741868

Disease: autosomal dominant nonsyndromic deafness 76
An autosomal dominant nonsyndromic deafness characterized by progressive or nonprogressive hearing loss with variable age at onset and typically is more severe at higher frequencies that has material basis in heterozygous mutation in the PLS1 gene on chromosome 3q23.
Identifier: DOID:0112167
Synonyms: autosomal dominant deafness 76; DFNA76; HEARING LOSS, AUTOSOMAL DOMINANT 76; PLS1-RELATED CONDITION
Parent terms: is a autosomal dominant nonsyndromic deafness
